Organism: Tenuibacillus multivorans. Proteins placed by automatic annotation (unreviewed entries).

Sub-pathway: D-alanine from L-alanine
Step 1 of 1: alanine racemase (EC 5.1.1.1). Genes: SAMN05216498_2281 (A0A1H0BA99)
  L-alanine = D-alanine [RHEA:20249]

Pathway: D-alanine biosynthesis (amino-acid biosynthesis) in Tenuibacillus multivorans.
